Protein modification > phosphorylation > STE protein kinase superfamily > protein kinase (MAPKK)
Asparagus officinalis, MapMan bin assignment (PLAZA 5.0)

Identifier: 18.4.2.1
Parent bin: Protein modification > phosphorylation > STE protein kinase superfamily

Genes assigned to this bin (5):
- evm.TU.AsparagusV1_10.107.V1.1
- evm.TU.AsparagusV1_06.835.V1.1
- evm.TU.AsparagusV1_06.571.V1.1
- evm.TU.AsparagusV1_02.243.V1.1
- evm.TU.AsparagusV1_03.1627.V1.1
